MapMan bin: Cell cycle organisation > DNA replication > telomere replication > telomeric dsDNA-binding protein
Species: Malus domestica
Database: MapMan bin assignment (PLAZA 5.0)
Identifier: 13.2.5.3
Parent bin: Cell cycle organisation > DNA replication > telomere replication

Genes assigned to this bin (13):
MD12G1143400 MD09G1184800 MD15G1066500 MD12G1115600 MD09G1134000 MD03G1052200 MD04G1130300 MD07G1200400 MD11G1054300 MD03G1089900 MD11G1099200 MD01G1135700 MD17G1168700
